IMP biosynthesis via salvage pathway in Martelella alba

Class: Purine metabolism. Proteins placed by automatic annotation (unreviewed entries).

Sub-pathway: IMP from hypoxanthine
Step 1 of 1: hypoxanthine phosphoribosyltransferase (EC 2.4.2.8). Genes: hpt (FJU08_03850, A0A506UF69)
  GMP + diphosphate = guanine + 5-phospho-alpha-D-ribose 1-diphosphate [RHEA:25424]
  IMP + diphosphate = hypoxanthine + 5-phospho-alpha-D-ribose 1-diphosphate [RHEA:17973]
